Pathway: Inositol phosphate metabolism - Halolamina sp. CBA1230
KEGG pathway haln00562
Organism: Halolamina sp. CBA1230 (Prokaryotes > Archaea > Methanobacteriota > Halolamina)
Genes are placed on KEGG's reference pathway by orthology. The organism may not use every step.
Only part of this genome's gene assignments is listed here.
Class: Metabolism > Carbohydrate metabolism

[Reactions]
* Glycerone phosphate => D-Glyceraldehyde 3-phosphate. D-Glyceraldehyde 3-phosphate <=> Glycerone phosphate (R01015, EC 5.3.1.1). Catalysed by triosephosphate isomerase (TIM): tpiA (B4589_001395).
